Inositol phosphate metabolism in Enterococcus faecalis ERR1203927
Subsystem of AGORA2 Enterococcus faecalis ERR1203927, a genome-scale metabolic model of Enterococcus faecalis ERR1203927, version 2.01. It holds 3 reactions and 1 gene.

1. Myo-Inositol 1-Phosphatase (MI1PP), EC 3.1.3.25
   H2O + 1D-myo-inositol 1-phosphate(2-) → myo-inositol + phosphate  (cytosol)
   Genes: ERR1203927.contigs.RAST.CDS.2654
   Rhea 27673; KEGG R01185; MetaNetX MNXR101570

2. Myo-Inositol 3-Phosphatase (MI3PP), EC 3.1.3.25
   H2O + 1D-myo-inositol 3-phosphate(2-) → myo-inositol + phosphate  (cytosol)
   Genes: ERR1203927.contigs.RAST.CDS.2654
   Rhea 30742; KEGG R01187; MetaNetX MNXR101574

3. Myo-Inositol 4-Phosphatase (MI4PP), EC 3.1.3.25
   H2O + 1D-myo-inositol 4-phosphate(2-) → myo-inositol + phosphate  (cytosol)
   Genes: ERR1203927.contigs.RAST.CDS.2654
   Rhea 30738; KEGG R01186; MetaNetX MNXR101579